AGORA2 Acinetobacter radioresistens WC A 157: Propanoate metabolism
Organism: Acinetobacter radioresistens WC A 157
14 reactions and 28 genes.

- 2-Hydroxybutyrate + NAD+ <=> 2-Oxobutanoate + H+ + NADH in the cytosol. 2-Hydroxybutyrate:NAD+ Oxidoreductase (EC 1.1.1.27), encoded by ACINWCA157_RS09910. Rhea 36374; KEGG R01000; MetaNetX MNXR94796.
- Acetoacetate + ATP + CoA => Acetoacetyl-CoA + AMP + Diphosphate in the cytosol. Acetoacetyl Coenzyme A:Acetate Coa-Transferase (EC 6.2.1.16), encoded by (ACINWCA157_RS02850 or ACINWCA157_RS10960) or ((WP_005405923.1 or ACINWCA157_RS06635 or ACINWCA157_RS10960 or WP_005406306.1 or ACINWCA157_RS06190 or ACINWCA157_RS02850 or ACINWCA157_RS03720 or ACINWCA157_RS04475 or WP_005405710.1) and unknown gene). Rhea 16120; KEGG R01357; MetaNetX MNXR95136.
- H+ + NADPH + acryloyl-CoA(4-) <=> NADP+ + Propanoyl-CoA in the cytosol. Acylyl-CoA reductase, encoded by WP_005405891.1.
- H2O + Oxaloacetate + Propanoyl-CoA => 2-methylcitrate(3-) + CoA + H+ in the cytosol. 2-Methylcitrate Synthase (EC 2.3.3.5), encoded by ACINWCA157_RS01040. Rhea 23783; KEGG R00931; MetaNetX MNXR101417.
- 2-methylcitrate(3-) => (Z)-but-2-ene-1,2,3-tricarboxylate + H2O in the cytosol. 2-methylcitrate dehydratase (EC 4.2.1.79), encoded by ACINWCA157_RS08440. MetaNetX MNXR33677.
- (Z)-but-2-ene-1,2,3-tricarboxylate + H2O <=> (2S,3R)-3-hydroxybutane-1,2,3-tricarboxylate in the cytosol. 2-Methylisocitrate Dehydratase (EC 4.2.1.99), encoded by ACINWCA157_RS00545. MetaNetX MNXR3548.
- (2S,3R)-3-hydroxybutane-1,2,3-tricarboxylate <=> Pyruvate + Succinate in the cytosol. methylisocitrate lyase (EC 4.1.3.30), encoded by ACINWCA157_RS01035 or WP_005405636.1. MetaNetX MNXR3442.
- Malonyl-CoA + Pyruvate <=> Acetyl-CoA + Oxaloacetate in the cytosol. Malonyl CoA pyruvate carboxytransferase, encoded by ACINWCA157_RS00080 or DOM24_RS04685 [WP_005014947.1] or WP_005405545.1. MetaNetX MNXR14578.
- (S)-methylmalonyl-CoA(5-) + Pyruvate <=> Oxaloacetate + Propanoyl-CoA in the cytosol. S 2 Methyl 3 oxopropanoyl CoA pyruvate carboxyltransferase, encoded by WP_005405545.1 or ACINWCA157_RS00080 or DOM24_RS04685 [WP_005014947.1]. MetaNetX MNXR84576.
- phosphate + Propanoyl-CoA => CoA + Propanoyl phosphate in the cytosol. Phosphate acetyltransferase (EC 2.3.1.8), encoded by WP_005405832.1 or ACINWCA157_RS02355. MetaNetX MNXR4501.
- ADP + Propanoyl phosphate <=> ATP + Propionate in the cytosol. Propionate kinase (EC 2.7.2.1), encoded by ACINWCA157_RS02350 or DOM24_RS02040 [WP_005016542.1]. MetaNetX MNXR4375.
- ATP + CoA + Propionate => ADP + phosphate + Propanoyl-CoA in the cytosol. Acetate Coenzyme A Ligase (ADP-Forming) (EC 6.2.1.13), encoded by unknown gene and (WP_005407146.1 or ACINWCA157_RS12740). MetaNetX MNXR95221.
- ATP + H+ + Isobutyrate, 2-Methylpropanoate <=> 2-Methylpropanoyl phosphate + ADP in the cytosol. ATP:branched-chain-fatty-acid 1-phosphotransferase, encoded by DOM24_RS04615 [WP_005014971.1].
- CoA + 3-oxopropanoate + NADP+ <=> H+ + Malonyl-CoA + NADPH in the cytosol. 3-Oxopropanoate:NADP+ oxidoreductase (decarboxylating, CoA-acetylating), encoded by ACINWCA157_RS02640 or WP_005405982.1. MetaNetX MNXR8994.